AMP biosynthesis via de novo pathway in Marisediminitalea lipolytica

Class: Purine metabolism. Proteins placed by automatic annotation (unreviewed entries).

Sub-pathway: AMP from IMP
Step 1 of 2: adenylosuccinate synthase (EC 6.3.4.4). Genes: purA (BFC17_06850, A0A1E8F9Y2)
  IMP + L-aspartate + GTP = N(6)-(1,2-dicarboxyethyl)-AMP + GDP + phosphate + 2 H(+) [RHEA:15753]
Step 2 of 2: adenylosuccinate lyase (EC 4.3.2.2). Genes: BFC17_15550 (A0A1E8FGV9)
  (2S)-2-[5-amino-1-(5-phospho-beta-D-ribosyl)imidazole-4-carboxamido]succinate = 5-amino-1-(5-phospho-beta-D-ribosyl)imidazole-4-carboxamide + fumarate [RHEA:23920]
  N(6)-(1,2-dicarboxyethyl)-AMP = fumarate + AMP [RHEA:16853]
